Pathway: Starch and sucrose metabolism - Constantimarinum furrinae
KEGG pathway alti00500
Organism: Constantimarinum furrinae (Prokaryotes > Bacteria > Bacteroidota > Constantimarinum)
Projected from a reference pathway through KEGG orthologs, so not all of it need apply to this organism.
Only part of this genome's gene assignments is listed here.
Class: Metabolism > Carbohydrate metabolism

Reactions
- ADP-glucose => Amylose. ADP-glucose + Amylose <=> ADP + Amylose (R02421, EC 2.4.1.21). Catalysed by starch synthase: ALE3EI_0708.
- D-Glucose 1-phosphate <=> D-Glucose 6-phosphate (R08639, EC 5.4.2.2). Catalysed by phosphoglucomutase: ALE3EI_1954.
- D-Glucose 6-phosphate <=> D-Fructose 6-phosphate (R00771, EC 5.3.1.9). Catalysed by glucose-6-phosphate isomerase: ALE3EI_2494.
